Organism: Lolium perenne
Source: MapMan bin assignment (PLAZA 5.0)

Subgroup 1 (1):
V3.Lp_chr1_0G12800

Regulatory kinase (1):
V3.Lp_chr2_0G7570

MapMan bin: Carbohydrate metabolism > gluconeogenesis > pyruvate orthophosphate dikinase activity
Identifier: 3.10.2
Parent bin: Carbohydrate metabolism > gluconeogenesis
Child terms with annotated genes: Carbohydrate metabolism > gluconeogenesis > pyruvate orthophosphate dikinase activity > pyruvate orthophosphate dikinase (1); Carbohydrate metabolism > gluconeogenesis > pyruvate orthophosphate dikinase activity > regulatory pyruvate orthophosphate dikinase kinase (1)
